EMBL GEMs Roseinatronobacter thiooxidans ALG1: Folate Metabolism
Organism: Roseinatronobacter thiooxidans ALG1
13 reactions and 11 genes.
The model file names no subsystems; reactions are grouped by the subsystem or pathway that their identifiers have in BiGG, VMH, KEGG or MetaCyc, so a group may be only a fragment of its pathway.

1. Dihydrofolate reductase (DHFOR2)
   7,8-Dihydrofolate + NADP+ ⇌ NADPH + Folate  (cytosol)
   Genes: WP_071468360.1

2. Formate-tetrahydrofolate ligase (FTHFLi), EC 6.3.4.3
   ATP + Formate + 5,6,7,8-Tetrahydrofolate → 10-Formyltetrahydrofolate + ADP + Phosphate  (cytosol)
   Genes: WP_071468743.1

3. Methenyltetrahydrofolate cyclohydrolase (MTHFC), EC 3.5.4.9
   H2O + 5,10-Methenyltetrahydrofolate ⇌ 10-Formyltetrahydrofolate + H+  (cytosol)
   Genes: WP_071468741.1 or WP_071468743.1

4. Glycolaldehyde dehydrogenase (GCALDD), EC 1.2.1.21
   Glycolaldehyde + H2O + NAD+ → Glycolate + 2 H+ + NADH  (cytosol)
   Genes: WP_071468232.1

5. 2-amino-4-hydroxy-6-hydroxymethyldihydropteridine diphosphokinase (HPPK)
   ATP + 2 Amino 4 hydroxy 6 hydroxymethyl 7 8 dihydropteridine → AMP + H+ + 2 Amino 4 hydroxy 6 hydroxymethyl 7 8 dihydropteridine diphosphate  (cytosol)
   Genes: WP_071468546.1

6. Dihydropteroate synthase (FOLD3), EC 2.5.1.15
   4-Aminobenzoate + 2 Amino 4 hydroxy 6 hydroxymethyl 7 8 dihydropteridine diphosphate → Dihydropteroate + Diphosphate  (cytosol)
   Genes: WP_071468546.1 or WP_084386398.1

7. Methylenetetrahydrofolate dehydrogenase (NADP) (MTHFD), EC 1.5.1.5
   5,10-Methylenetetrahydrofolate + NADP+ ⇌ 5,10-Methenyltetrahydrofolate + NADPH  (cytosol)
   Genes: WP_071468741.1

8. Tetrahydrofolate aminomethyltransferase (THFAT), EC 2.1.2.10
   H2O + 5,10-Methenyltetrahydrofolate → 5-Formyltetrahydrofolate + H+  (cytosol)
   Genes: WP_071470421.1

9. Aminomethyltransferase (FOMETRi), EC 2.1.2.10
   5-Formyltetrahydrofolate + H+ → H2O + 5,10-Methenyltetrahydrofolate  (cytosol)
   Genes: WP_071468394.1 or WP_071470771.1

10. 5 formethyltetrahydrofolate cyclo ligase (FTHFCL), EC 6.3.3.2
   5-Formyltetrahydrofolate + ATP → ADP + 5,10-Methenyltetrahydrofolate + Phosphate  (cytosol)
   Genes: WP_071470771.1

11. Methylenetetrahydrofolate dehydrogenase  NAD (MTHFD2i), EC 1.5.1.15
   5,10-Methylenetetrahydrofolate + NAD+ → 5,10-Methenyltetrahydrofolate + NADH  (cytosol)
   Genes: WP_071468255.1

12. 5,10-methylenetetrahydrofolate reductase (NADH) (MTHFR2), EC 1.5.1.20
   2 H+ + 5,10-Methylenetetrahydrofolate + NADH → 5-Methyltetrahydrofolate + NAD+  (cytosol)
   Genes: WP_071470450.1

13. 5,10-methylenetetrahydrofolate reductase (NADH) (MTHFR2_1), EC 1.5.1.20
   H+ + 5,10-Methylenetetrahydrofolate + NADH → 5-Methyltetrahydrofolate + NAD+  (cytosol)
   Genes: WP_071470450.1